Glycolysis in Lachancea mirantina

Class: Carbohydrate degradation. Proteins placed by automatic annotation (unreviewed entries).

Sub-pathway: D-glyceraldehyde 3-phosphate and glycerone phosphate from D-glucose
Step 1 of 4: hexokinase (EC 2.7.1.1). Genes: LAMI_0D01486G (A0A1G4J8N5)
  a D-hexose + ATP = a D-hexose 6-phosphate + ADP + H(+) [RHEA:22740]
  D-fructose + ATP = D-fructose 6-phosphate + ADP + H(+) [RHEA:16125]
Step 2 of 4: glucose-6-phosphate isomerase (EC 5.3.1.9). Genes: pgi (LAMI_0E07272G, A0A1G4JMJ4)
  alpha-D-glucose 6-phosphate = beta-D-fructose 6-phosphate [RHEA:11816]
Step 3 of 4: 6-phosphofructokinase (EC 2.7.1.11). Genes: LAMI_0C01794G (A0A1G4J0Z1), LAMI_0E00892G (A0A1G4JIH5)
  beta-D-fructose 6-phosphate + ATP = beta-D-fructose 1,6-bisphosphate + ADP + H(+) [RHEA:16109]
Step 4 of 4: fructose-bisphosphate aldolase (EC 4.1.2.13). Genes: LAMI_0C10924G (A0A1G4J674)
  beta-D-fructose 1,6-bisphosphate = D-glyceraldehyde 3-phosphate + dihydroxyacetone phosphate [RHEA:14729]

Sub-pathway: D-glyceraldehyde 3-phosphate from glycerone phosphate
Step 1 of 1: triose-phosphate isomerase (EC 5.3.1.1). Genes: LAMI_0G00936G (A0A1G4K7B4)
  D-glyceraldehyde 3-phosphate = dihydroxyacetone phosphate [RHEA:18585]

Sub-pathway: pyruvate from D-glyceraldehyde 3-phosphate
Step 1 of 5: glyceraldehyde-3-phosphate dehydrogenase (phosphorylating) (EC 1.2.1.12); glyceraldehyde-3-phosphate dehydrogenase (NAD(P)(+)) (phosphorylating) (EC 1.2.1.59). Genes: LAMI_0A07624G (A0A1G4IR12), LAMI_0H01464G (A0A1G4KDQ2)
  D-glyceraldehyde 3-phosphate + phosphate + NAD(+) = (2R)-3-phospho-glyceroyl phosphate + NADH + H(+) [RHEA:10300]
Step 3 of 5: phosphoglycerate mutase (2,3-diphosphoglycerate-dependent) (EC 5.4.2.11); phosphoglycerate mutase (2,3-diphosphoglycerate-independent) (EC 5.4.2.12). Genes: LAMI_0D02960G (A0A1G4JA54), LAMI_0G15038G (A0A1G4KCA7)
  (2R)-2-phosphoglycerate = (2R)-3-phosphoglycerate [RHEA:15901]
Step 4 of 5: phosphopyruvate hydratase (EC 4.2.1.11). Genes: LAMI_0B06282G (A0A1G4IWI6), LAMI_0F15038G (A0A1G4K457)
  (2R)-2-phosphoglycerate = phosphoenolpyruvate + H2O [RHEA:10164]
Step 5 of 5: pyruvate kinase (EC 2.7.1.40). Genes: LAMI_0F05776G (A0A1G4JYJ3)
  pyruvate + ATP = phosphoenolpyruvate + ADP + H(+) [RHEA:18157]

Not placed at a step:
Other members. Genes: LAMI_0F01002G (A0A1G4JVN0), LAMI_0H01046G (A0A1G4KDL7)
